L-arginine biosynthesis in Fluoribacter dumoffii

Class: Amino-acid biosynthesis. Proteins placed by automatic annotation (unreviewed entries).

Sub-pathway: N(2)-acetyl-L-ornithine from L-glutamate
Step 4 of 4: acetylornithine transaminase (EC 2.6.1.11). Genes: argD (NCTC11370_00032, A0A377G595)
  N(2)-acetyl-L-ornithine + 2-oxoglutarate = N-acetyl-L-glutamate 5-semialdehyde + L-glutamate [RHEA:18049]

Sub-pathway: carbamoyl phosphate from bicarbonate
Step 1 of 1: carbamoyl-phosphate synthase (glutamine-hydrolyzing) (EC 6.3.5.5). Genes: carA (NCTC11370_02405, A0A377GDD4)
  hydrogencarbonate + L-glutamine + 2 ATP + H2O = carbamoyl phosphate + L-glutamate + 2 ADP + phosphate + 2 H(+) [RHEA:18633]
  L-glutamine + H2O = L-glutamate + NH4(+) [RHEA:15889]
Step 1 of 1: carbamoyl-phosphate synthase (glutamine-hydrolyzing) (EC 6.3.5.5); carbamoyl-phosphate synthase (ammonia) (EC 6.3.4.16). Genes: carB_1 (NCTC11370_00366, A0A377G672)
  hydrogencarbonate + L-glutamine + 2 ATP + H2O = carbamoyl phosphate + L-glutamate + 2 ADP + phosphate + 2 H(+) [RHEA:18633]
  hydrogencarbonate + NH4(+) + 2 ATP = carbamoyl phosphate + 2 ADP + phosphate + 2 H(+) [RHEA:18029]

Sub-pathway: L-arginine from L-ornithine and carbamoyl phosphate
Step 2 of 3: argininosuccinate synthase (EC 6.3.4.5). Genes: argG (NCTC11370_01288, A0A377G8X8)
  L-citrulline + L-aspartate + ATP = 2-(N(omega)-L-arginino)succinate + AMP + diphosphate + H(+) [RHEA:10932]
Step 3 of 3: argininosuccinate lyase (EC 4.3.2.1). Genes: argH (NCTC11370_01289, A0A377G919)
  2-(N(omega)-L-arginino)succinate = fumarate + L-arginine [RHEA:24020]

Not placed at a step:
Other members. Genes: argR (NCTC11370_01284, A0A377G9B0)
